# Phytohormone action > auxin > biosynthesis > indole-3-acetamide (IAM) pathway > indole-3-acetamide hydrolase

Organism: Brassica oleracea
Source: MapMan bin assignment (PLAZA 5.0)

Genes assigned to this bin (1):
- BolC8t52500H

Identifier: 11.2.1.2.1
Parent bin: Phytohormone action > auxin > biosynthesis > indole-3-acetamide (IAM) pathway
